YLPM1: predicted functional interactions
Reactome functional interaction network. Organism: Homo sapiens.

- YLPM1 has a predicted functional interaction (classifier score) with SMARCC2 (0.90).